CTP biosynthesis via de novo pathway in Trichinella britovi

Class: Pyrimidine metabolism. Proteins placed by automatic annotation (unreviewed entries).

Sub-pathway: CTP from UDP
Step 2 of 2: CTP synthase (glutamine hydrolyzing) (EC 6.3.4.2). Genes: CTPS2 (T03_15191, A0A0V1CQU1), CTPS2 (T03_7266, A0A0V1D3L2)
  UTP + L-glutamine + ATP + H2O = CTP + L-glutamate + ADP + phosphate + 2 H(+) [RHEA:26426]
